# Chromatin organisation > post-translational histone modification > histone lysine methylation > class-I histone methyltransferase activities > PRC2 histone methylation complex > VRN/FIS/EMF core subcomplexes

Organism: Magnolia biondii
Source: MapMan bin assignment (PLAZA 5.0)

Chromatin organisation > post-translational histone modification > histone lysine methylation > class-I histone methyltransferase activities > PRC2 histone methylation complex > VRN/FIS/EMF core subcomplexes > component FIE (1):
MBI18_g30687_MAGBIO

Chromatin organisation > post-translational histone modification > histone lysine methylation > class-I histone methyltransferase activities > PRC2 histone methylation complex > VRN/FIS/EMF core subcomplexes > component EMF2/VRN2/FIS2 (1):
MBI04_g41767_MAGBIO

Chromatin organisation > post-translational histone modification > histone lysine methylation > class-I histone methyltransferase activities > PRC2 histone methylation complex > VRN/FIS/EMF core subcomplexes > catalytic component CLF/SWN/MEA (1):
MBI19_g07234_MAGBIO

Identifier: 12.3.3.2.1.1
Parent bin: Chromatin organisation > post-translational histone modification > histone lysine methylation > class-I histone methyltransferase activities > PRC2 histone methylation complex
Child terms with annotated genes: Chromatin organisation > post-translational histone modification > histone lysine methylation > class-I histone methyltransferase activities > PRC2 histone methylation complex > VRN/FIS/EMF core subcomplexes > component FIE (1); Chromatin organisation > post-translational histone modification > histone lysine methylation > class-I histone methyltransferase activities > PRC2 histone methylation complex > VRN/FIS/EMF core subcomplexes > component EMF2/VRN2/FIS2 (1); Chromatin organisation > post-translational histone modification > histone lysine methylation > class-I histone methyltransferase activities > PRC2 histone methylation complex > VRN/FIS/EMF core subcomplexes > catalytic component CLF/SWN/MEA (1)
